Type V secretion system in Salaquimonas pukyongi RR3-28

Genome GCF_001953055.1 (Alphaproteobacteria); 3 of 4 orthologous groups present.

- FhaC, Two-partner (type Vb) secretion system  protein, HlyB/FhaC/ShlB/HecB family (COG2831): BVL55_RS09240 (WP_075996648.1, 578 aa)
- TamB, Autotransporter translocation and assembly protein TamB (COG2911): BVL55_RS11025 (WP_075996941.1, 1374 aa)
- Hia, Type Vc autotransporter adhesin, Ata/Hia family (COG5295): BVL55_RS15450 (WP_162841527.1, 460 aa)
Not found in this genome: EstA (COG5571)
